L-leucine biosynthesis in Leptospirillum ferrooxidans C2-3

Class: Amino-acid biosynthesis. Proteins placed by automatic annotation (unreviewed entries).

Sub-pathway: L-leucine from 3-methyl-2-oxobutanoate
Step 1 of 4: 2-isopropylmalate synthase (EC 2.3.3.13). Genes: leuA (LFE_2476, I0IS98)
  3-methyl-2-oxobutanoate + acetyl-CoA + H2O = (2S)-2-isopropylmalate + CoA + H(+) [RHEA:21524]
Step 2 of 4: 3-isopropylmalate dehydratase (EC 4.2.1.33). Genes: leuD (LFE_0800, I0IML5), leuC (LFE_0801, I0IML6)
  (2R,3S)-3-isopropylmalate = (2S)-2-isopropylmalate [RHEA:32287]
Step 3 of 4: 3-isopropylmalate dehydrogenase (EC 1.1.1.85). Genes: leuB (LFE_2475, I0IS97)
  (2R,3S)-3-isopropylmalate + NAD(+) = 4-methyl-2-oxopentanoate + CO2 + NADH [RHEA:32271]
Step 4 of 4: branched-chain-amino-acid transaminase (EC 2.6.1.42). Genes: ilvE (LFE_0188, I0IKW6)
  L-leucine + 2-oxoglutarate = 4-methyl-2-oxopentanoate + L-glutamate [RHEA:18321]
  L-isoleucine + 2-oxoglutarate = (S)-3-methyl-2-oxopentanoate + L-glutamate [RHEA:24801]
  L-valine + 2-oxoglutarate = 3-methyl-2-oxobutanoate + L-glutamate [RHEA:24813]
